Organism: Agrocybe pediades. Proteins placed by automatic annotation (unreviewed entries).

Sub-pathway: L-glutamate from L-proline
Step 2 of 2: L-glutamate gamma-semialdehyde dehydrogenase (EC 1.2.1.88). Genes: D9613_004850 (A0A8H4QYV7)
  L-glutamate 5-semialdehyde + NAD(+) + H2O = L-glutamate + NADH + 2 H(+) [RHEA:30235]

Pathway: L-proline degradation into L-glutamate (amino-acid degradation) in Agrocybe pediades.
